A KEGG organism pathway
Organism: Corynebacterium endometrii (Prokaryotes > Bacteria > Actinomycetota > Corynebacterium)
The steps and any description are KEGG's general ones. This genome's genes are matched to them by orthology.

Reactions:
di-trans,poly-cis-Undecaprenyl diphosphate => di-trans,poly-cis-Undecaprenyl phosphate. di-trans,poly-cis-Undecaprenyl diphosphate + H2O <=> di-trans,poly-cis-Undecaprenyl phosphate + Orthophosphate (R05627, EC 3.6.1.27). Catalysed by undecaprenyl-diphosphatase: uppP (CENDO_05840).
UDP-N-acetyl-D-glucosamine + di-trans,poly-cis-Undecaprenyl phosphate => N-Acetyl-alpha-D-glucosaminyl-diphospho-ditrans,octacis-undecaprenol. UDP-N-acetyl-D-glucosamine + di-trans,poly-cis-Undecaprenyl phosphate <=> N-Acetyl-alpha-D-glucosaminyl-diphospho-ditrans,octacis-undecaprenol + UMP (R12859, EC 2.7.8.33). Catalysed by UDP-GlcNAc:undecaprenyl-phosphate/decaprenyl-phosphate GlcNAc-1-phosphate transferase: wecA (CENDO_04760).

This pathway is Teichoic acid biosynthesis - Corynebacterium endometrii.
KEGG pathway cee00552
Class: Metabolism > Glycan biosynthesis and metabolism
